Nucleotide excision repair - Brenneria rubrifaciens
KEGG pathway brb03420
Organism: Brenneria rubrifaciens (Prokaryotes > Bacteria > Enterobacteria > Brenneria)
The steps and any description are KEGG's general ones. This genome's genes are matched to them by orthology.
Class: Genetic Information Processing > Replication and repair

Nucleotide excision repair (NER) is a mechanism to recognize and repair bulky DNA damage caused by compounds, environmental carcinogens, and exposure to UV-light. In humans hereditary defects in the NER pathway are linked to at least three diseases: xeroderma pigmentosum (XP), Cockayne syndrome (CS), and trichothiodystrophy (TTD). The repair of damaged DNA involves at least 30 polypeptides within two different sub-pathways of NER known as transcription-coupled repair (TCR-NER) and global genome repair (GGR-NER). TCR refers to the expedited repair of lesions located in the actively transcribed strand of genes by RNA polymerase II (RNAP II). In GGR-NER the first step of damage recognition involves XPC-hHR23B complex together with XPE complex (in prokaryotes, uvrAB complex). The following steps of GGR-NER and TCR-NER are similar.

## Genes
- EH207_07295: transcription-repair coupling factor [K03723; EC 5.6.2.4]
- uvrA (EH207_13975): excinuclease ABC subunit UvrA [K03701]
- uvrB (EH207_10810): excinuclease ABC subunit B [K03702]
- uvrC (EH207_06420): excinuclease ABC subunit UvrC [K03703]
- EH207_16010: DNA helicase II [K03657; EC 5.6.2.4]
- polA (EH207_17630): DNA polymerase I [K02335; EC 2.7.7.7]
- ligA (EH207_13610): NAD-dependent DNA ligase LigA [K01972; EC 6.5.1.2]
- ligB (EH207_17535): NAD-dependent DNA ligase LigB [K01972; EC 6.5.1.2]
